EMBL GEMs Virgibacillus dakarensis Marseille P3469: Valine, leucine and isoleucine degradation
Organism: Virgibacillus dakarensis Marseille P3469
7 reactions and 8 genes.
The model file names no subsystems; reactions are grouped by the subsystem or pathway that their identifiers have in BiGG, VMH, KEGG or MetaCyc, so a group may be only a fragment of its pathway.

reaction | equation | compartment | EC | gene rule | PMID
3-hydroxyacyl-CoA dehydratase (3-hydroxyisobutyryl-CoA) (mitochondria) | H2O + 2-Methylprop-2-enoyl-CoA → (S)-3-Hydroxyisobutyryl-CoA | cytosol | 4.2.1.17 | - | -
2 Methylprop 2 enoyl CoA  2 Methylbut 2 enoyl CoA | H2O + Trans-2-Methylbut-2-enoyl-CoA ⇌ (S)-3-Hydroxy-2-methylbutyryl-CoA | cytosol | 4.2.1.17 | WP_088050313.1 or WP_088050808.1 | -
3 hydroxyacyl CoA dehydrogenase  2 Methylacetoacetyl CoA | NAD+ + (S)-3-Hydroxy-2-methylbutyryl-CoA ⇌ H+ + NADH + 2-Methyl-3-acetoacetyl-CoA | cytosol | 1.1.1.35 | WP_088053070.1 | -
2-Methylacetyl-CoA thiolase | CoA + 2-Methyl-3-acetoacetyl-CoA → Acetyl-CoA + Propanoyl-CoA | cytosol | 2.3.1.9 | WP_088053071.1 | -
2-oxoisovalerate dehydrogenase (acylating; 4-methyl-2-oxopentaoate) | 4-Methyl-2-oxopentanoate + CoA + NAD+ → CO2 + NADH + Isovaleryl-CoA | cytosol | 1.2.1.25 | WP_088050576.1 and WP_088050577.1 and WP_088050578.1 and WP_088050579.1 | -
2-oxoisovalerate dehydrogenase (acylating; 3-methyl-2-oxobutanoate) | 3-Methyl-2-oxobutanoate + CoA + NAD+ → CO2 + NADH + Isobutyryl-CoA | cytosol | 1.2.1.25 | WP_088050576.1 and WP_088050577.1 and WP_088050578.1 and WP_088050579.1 | -
2-oxoisovalerate dehydrogenase (acylating; 3-methyl-2-oxopentanoate) | (S)-3-Methyl-2-oxopentanoate + CoA + NAD+ → CO2 + NADH + 2-Methylbutanoyl-CoA | cytosol | 1.2.1.25 | WP_088050576.1 and WP_088050577.1 and WP_088050578.1 and WP_088050579.1 | -

Genes: WP_088050313.1, WP_088050808.1, WP_088053070.1, WP_088053071.1, WP_088050576.1, WP_088050577.1, WP_088050578.1, WP_088050579.1